AGORA2 Salinibacterium amurskyense DSM 16400: ROS detoxification
Organism: Salinibacterium amurskyense DSM 16400
3 reactions and 5 genes.

reaction | equation | compartment | EC | gene rule | PMID
Superoxide Dismutase | 2 H+ + 2 superoxide -> Hydrogen peroxide + O2 | cytosol | 1.15.1.1 | CLV85_RS07805 | -
hydrogen peroxide reductase (thioredoxin) | Hydrogen peroxide + Reduced thioredoxin -> 2 H2O + Oxidized thioredoxin | cytosol | 1.11.1.7 | CLV85_RS06025 or CLV85_RS01200 or CLV85_RS02735 | -
Hydrogen-Peroxide:Hydrogen-Peroxide Oxidoreductase Ec:1.11.1.6 | 2 Hydrogen peroxide -> 2 H2O + O2 | cytosol | 1.11.1.6 | CLV85_RS02265 | -

Genes: CLV85_RS07805, CLV85_RS06025, CLV85_RS01200, CLV85_RS02735, CLV85_RS02265